DNA replication in Morganella morganii subsp. morganii KT

Class: Genetic information processing. Proteins placed by automatic annotation (unreviewed entries).

Member: ribonucleoside-diphosphate reductase (EC 1.17.4.1). Genes: MU9_1841 (J7TD55), MU9_1326 (J7U2J9), MU9_1325 (J7U929)
  a 2'-deoxyribonucleoside 5'-diphosphate + [thioredoxin]-disulfide + H2O = a ribonucleoside 5'-diphosphate + [thioredoxin]-dithiol [RHEA:23252]
Other members. Genes: MU9_1840 (J7TNZ9)
